Organism: Gordonia oryzae. Proteins placed by automatic annotation (unreviewed entries).

Member: assimilatory sulfite reductase (ferredoxin) (EC 1.8.7.1). Genes: EF294_10420 (A0A3N4GKE2), EF294_02960 (A0A3N4GY01)
  hydrogen sulfide + 6 oxidized [2Fe-2S]-[ferredoxin] + 3 H2O = sulfite + 6 reduced [2Fe-2S]-[ferredoxin] + 7 H(+) [RHEA:23132]

Pathway: nitrate reduction (assimilation) (nitrogen metabolism) in Gordonia oryzae.
